Pathway: beta-Alanine metabolism - Selenomonas sputigena
KEGG pathway ssg00410
Organism: Selenomonas sputigena (Prokaryotes > Bacteria > other Bacillota > Selenomonas)
Projected from a reference pathway through KEGG orthologs, so not all of it need apply to this organism.
Class: Metabolism > Metabolism of other amino acids

## Reactions
- beta-Alanine => Pantothenate. ATP + (R)-Pantoate + beta-Alanine <=> AMP + Diphosphate + Pantothenate (R02473, EC 6.3.2.1). Catalysed by pantoate--beta-alanine ligase: Selsp_0384.
- L-Aspartate => beta-Alanine. L-Aspartate <=> beta-Alanine + CO2 (R00489, EC 4.1.1.11). Catalysed by aspartate 1-decarboxylase: Selsp_0383.
